A KEGG organism pathway
Organism: Cyclobacterium marinum (Prokaryotes > Bacteria > Bacteroidota > Cyclobacterium)
The steps and any description are KEGG's general ones. This genome's genes are matched to them by orthology.

## Reaction sequence 1
1. UMP <=> UDP. ATP + UMP <=> ADP + UDP (R00158, EC 2.7.4.22). Catalysed by uridylate kinase: Cycma_2573.
2. UDP <=> UTP. ATP + UDP <=> ADP + UTP (R00156, EC 2.7.4.6). Catalysed by nucleoside-diphosphate kinase: Cycma_1672.
3. UTP => CTP. ATP + UTP + Ammonia <=> ADP + Orthophosphate + CTP (R00571, EC 6.3.4.2). Catalysed by CTP synthase: Cycma_4403. Alternatively: ATP + UTP + L-Glutamine + H2O <=> ADP + Orthophosphate + CTP + L-Glutamate (R00573, EC 6.3.4.2). Catalysed by CTP synthase: Cycma_4403.
4. CTP <=> CDP. ATP + CDP <=> ADP + CTP (R00570, EC 2.7.4.6). Catalysed by nucleoside-diphosphate kinase: Cycma_1672.

## Reaction sequence 2
1. ADP => dADP. dADP + Thioredoxin disulfide + H2O <=> Thioredoxin + ADP (R02017, EC 1.17.4.1). Catalysed by ribonucleoside-diphosphate reductase alpha chain: Cycma_2145; ribonucleoside-diphosphate reductase beta chain: Cycma_2146.
2. dADP => dATP. ATP + dADP <=> ADP + dATP (R01137, EC 2.7.4.6). Catalysed by nucleoside-diphosphate kinase: Cycma_1672.
3. New starting compound: GDP => dGDP. dGDP + Thioredoxin disulfide + H2O <=> GDP + Thioredoxin (R02019, EC 1.17.4.1). Catalysed by ribonucleoside-diphosphate reductase alpha chain: Cycma_2145; ribonucleoside-diphosphate reductase beta chain: Cycma_2146.
4. dGDP => dGTP. ATP + dGDP <=> ADP + dGTP (R01857, EC 2.7.4.6). Catalysed by nucleoside-diphosphate kinase: Cycma_1672.
5. New starting compound: CDP => dCDP. dCDP + Thioredoxin disulfide + H2O <=> Thioredoxin + CDP (R02024, EC 1.17.4.1). Catalysed by ribonucleoside-diphosphate reductase alpha chain: Cycma_2145; ribonucleoside-diphosphate reductase beta chain: Cycma_2146.
6. dCDP <=> dCTP. ATP + dCDP <=> ADP + dCTP (R02326, EC 2.7.4.6). Catalysed by nucleoside-diphosphate kinase: Cycma_1672.
7. New starting compound: UDP => dUDP. dUDP + Thioredoxin disulfide + H2O <=> Thioredoxin + UDP (R02018, EC 1.17.4.1). Catalysed by ribonucleoside-diphosphate reductase alpha chain: Cycma_2145; ribonucleoside-diphosphate reductase beta chain: Cycma_2146.
8. dUDP <=> dUTP. ATP + dUDP <=> ADP + dUTP (R02331, EC 2.7.4.6). Catalysed by nucleoside-diphosphate kinase: Cycma_1672.

## Reaction sequence 3
1. L-Glutamine => Carbamoyl phosphate. 2 ATP + L-Glutamine + HCO3- + H2O <=> 2 ADP + Orthophosphate + L-Glutamate + Carbamoyl phosphate (R00575, EC 6.3.5.5). Catalysed by carbamoyl-phosphate synthase large subunit: Cycma_1498, Cycma_2809; carbamoyl-phosphate synthase small subunit: Cycma_2618.
2. Carbamoyl phosphate => N-Carbamoyl-L-aspartate. Carbamoyl phosphate + L-Aspartate <=> Orthophosphate + N-Carbamoyl-L-aspartate (R01397, EC 2.1.3.2). Catalysed by aspartate carbamoyltransferase catalytic subunit: Cycma_2819.
3. N-Carbamoyl-L-aspartate <=> (S)-Dihydroorotate. (S)-Dihydroorotate + H2O <=> N-Carbamoyl-L-aspartate (R01993, EC 3.5.2.3). Catalysed by dihydroorotase: Cycma_1012, Cycma_1033, Cycma_1977, Cycma_1978, Cycma_2044, Cycma_2047, Cycma_3070.
4. (S)-Dihydroorotate <=> Orotate. (S)-Dihydroorotate + Quinone <=> Orotate + Hydroquinone (R01868, EC 1.3.5.2). Catalysed by dihydroorotate dehydrogenase: Cycma_2019.
5. Orotate + 5-Phospho-alpha-D-ribose 1-diphosphate <=> Orotidine 5'-phosphate. Orotidine 5'-phosphate + Diphosphate <=> Orotate + 5-Phospho-alpha-D-ribose 1-diphosphate (R01870, EC 2.4.2.10). Catalysed by orotate phosphoribosyltransferase: Cycma_0957.
6. Orotidine 5'-phosphate => UMP. Orotidine 5'-phosphate <=> UMP + CO2 (R00965, EC 4.1.1.23). Catalysed by orotidine-5'-phosphate decarboxylase: Cycma_2016.

## Reaction sequence 4 (genes listed for only part of it)
1. UDP => dUDP. Reaction R02018 (Cycma_2145, Cycma_2146), as in step 7 of reaction sequence 2.
2. dUDP <=> dUTP. Reaction R02331 (Cycma_1672), as in step 8 of reaction sequence 2.
3. dUTP => dUMP. dUTP + H2O <=> dUMP + Diphosphate (R02100, EC 3.6.1.23). Catalysed by dUTP diphosphatase: Cycma_0448.
4. dUMP => dTMP. dUMP + 5,10-Methylenetetrahydrofolate <=> Dihydrofolate + dTMP (R02101, EC 2.1.1.45). Catalysed by thymidylate synthase: Cycma_0268, Cycma_4914.
5. dTMP => dTDP. Reaction R02094. No gene is listed for this step.
6. dTDP <=> dTTP. ATP + dTDP <=> ADP + dTTP (R02093, EC 2.7.4.6). Catalysed by nucleoside-diphosphate kinase: Cycma_1672.

## Further reactions
* Uracil => UMP. UMP + Diphosphate <=> Uracil + 5-Phospho-alpha-D-ribose 1-diphosphate (R00966, EC 2.4.2.9). Catalysed by uracil phosphoribosyltransferase: Cycma_1074; pyrimidine operon attenuation protein / uracil phosphoribosyltransferase: Cycma_1878, Cycma_2818.
* UMP => Uridine. UMP + H2O <=> Uridine + Orthophosphate (R00963, EC 3.1.3.5). Catalysed by 5'-nucleotidase: Cycma_1434; 5'/3'-nucleotidase: Cycma_3460.
* Uridine => UMP. ATP + Uridine <=> ADP + UMP (R00964, EC 2.7.1.48). Catalysed by uridine kinase: Cycma_1509.
* Uridine => UMP. UTP + Uridine <=> UDP + UMP (R00967). Catalysed by uridine kinase: Cycma_1509.
* Uridine => UMP. GTP + Uridine <=> GDP + UMP (R00968, EC 2.7.1.48). Catalysed by uridine kinase: Cycma_1509.
* Uridine => UMP. ITP + Uridine <=> IDP + UMP (R00970). Catalysed by uridine kinase: Cycma_1509.
* Uridine <=> Uracil. Uridine + Orthophosphate <=> Uracil + alpha-D-Ribose 1-phosphate (R01876, EC 2.4.2.3). Catalysed by uridine phosphorylase: Cycma_2012.
* Uridine => UMP. dGTP + Uridine <=> dGDP + UMP (R01880). Catalysed by uridine kinase: Cycma_1509.
* Uridine => UMP. dTTP + Uridine <=> dTDP + UMP (R02097). Catalysed by uridine kinase: Cycma_1509.
* Uridine => UMP. dCTP + Uridine <=> dCDP + UMP (R02327). Catalysed by uridine kinase: Cycma_1509.
* Uridine => UMP. dUTP + Uridine <=> dUDP + UMP (R02332). Catalysed by uridine kinase: Cycma_1509.
* dUMP => Deoxyuridine. dUMP + H2O <=> Deoxyuridine + Orthophosphate (R02102, EC 3.1.3.5, 3.1.3.89). Catalysed by 5'-nucleotidase: Cycma_1434; 5'/3'-nucleotidase: Cycma_3460; 5'-nucleotidase: Cycma_0276.
* Deoxyuridine => dUMP. ATP + Deoxyuridine <=> ADP + dUMP (R02099, EC 2.7.1.21). Catalysed by thymidine kinase: Cycma_0185.
* Deoxyuridine <=> Uracil. Deoxyuridine + Orthophosphate <=> Uracil + 2-Deoxy-D-ribose 1-phosphate (R02484, EC 2.4.2.3, 2.4.2.4). Catalysed by uridine phosphorylase: Cycma_2012; thymidine phosphorylase: Cycma_4546.
* dTMP => Thymidine. dTMP + H2O <=> Thymidine + Orthophosphate (R01569, EC 3.1.3.5, 3.1.3.89). Catalysed by 5'-nucleotidase: Cycma_1434; 5'/3'-nucleotidase: Cycma_3460; 5'-nucleotidase: Cycma_0276.
* Thymidine => dTMP. ATP + Thymidine <=> ADP + dTMP (R01567, EC 2.7.1.21). Catalysed by thymidine kinase: Cycma_0185.
* Thymidine <=> Thymine + 2-Deoxy-D-ribose 1-phosphate. Thymidine + Orthophosphate <=> Thymine + 2-Deoxy-D-ribose 1-phosphate (R01570, EC 2.4.2.4). Catalysed by thymidine phosphorylase: Cycma_4546.
* dTTP => dTMP. dTTP + H2O <=> dTMP + Diphosphate (R11323, EC 3.6.1.-). Catalysed by nucleoside triphosphate pyrophosphatase: Cycma_4363.
* UTP => UMP. UTP + H2O <=> UMP + Diphosphate (R00662, EC 3.6.1.-). Catalysed by nucleoside triphosphate pyrophosphatase: Cycma_4363.
* CTP => CMP. CTP + H2O <=> CMP + Diphosphate (R00515, EC 3.6.1.-). Catalysed by nucleoside triphosphate pyrophosphatase: Cycma_4363.
* Cytidine => CMP. ATP + Cytidine <=> ADP + CMP (R00513, EC 2.7.1.48). Catalysed by uridine kinase: Cycma_1509.
* CMP => Cytidine. CMP + H2O <=> Cytidine + Orthophosphate (R00511, EC 3.1.3.5). Catalysed by 5'-nucleotidase: Cycma_1434; 5'/3'-nucleotidase: Cycma_3460.
* Cytidine => CMP. UTP + Cytidine <=> UDP + CMP (R00516). Catalysed by uridine kinase: Cycma_1509.
* CMP <=> CDP. ATP + CMP <=> ADP + CDP (R00512, EC 2.7.4.25). Catalysed by CMP/dCMP kinase: Cycma_1999.
* dCMP => dUMP. dCMP + H2O <=> dUMP + Ammonia (R01663, EC 3.5.4.12). Catalysed by dCMP deaminase: Cycma_0318.
* dCMP => Deoxycytidine. dCMP + H2O <=> Deoxycytidine + Orthophosphate (R01664, EC 3.1.3.5, 3.1.3.89). Catalysed by 5'-nucleotidase: Cycma_1434; 5'/3'-nucleotidase: Cycma_3460; 5'-nucleotidase: Cycma_0276.
* Deoxycytidine => dCMP. ATP + Deoxycytidine <=> ADP + dCMP (R01666, EC 2.7.1.74). Catalysed by deoxyadenosine/deoxycytidine kinase: Cycma_4423.
* dCMP <=> dCDP. ATP + dCMP <=> ADP + dCDP (R01665, EC 2.7.4.25). Catalysed by CMP/dCMP kinase: Cycma_1999.
* 2'-Deoxy-5-hydroxymethylcytidine-5'-diphosphate => 2'-Deoxy-5-hydroxymethylcytidine-5'-triphosphate. 2'-Deoxy-5-hydroxymethylcytidine-5'-diphosphate + ATP <=> 2'-Deoxy-5-hydroxymethylcytidine-5'-triphosphate + ADP (R00139, EC 2.7.4.6). Catalysed by nucleoside-diphosphate kinase: Cycma_1672.
* Deoxycytidine => Deoxyuridine. Deoxycytidine + H2O <=> Deoxyuridine + Ammonia (R02485, EC 3.5.4.5). Catalysed by cytidine deaminase: Cycma_1874.
* Cytidine => CMP. GTP + Cytidine <=> GDP + CMP (R00517, EC 2.7.1.48). Catalysed by uridine kinase: Cycma_1509.
* Cytidine => CMP. dATP + Cytidine <=> dADP + CMP (R01548). Catalysed by uridine kinase: Cycma_1509.
* Cytidine => Uridine. Cytidine + H2O <=> Uridine + Ammonia (R01878, EC 3.5.4.5). Catalysed by cytidine deaminase: Cycma_1874.
* Cytidine => CMP. dGTP + Cytidine <=> dGDP + CMP (R02091). Catalysed by uridine kinase: Cycma_1509.
* Cytidine => CMP. dCTP + Cytidine <=> dCDP + CMP (R02371). Catalysed by uridine kinase: Cycma_1509.
* Cytidine => CMP. dUTP + Cytidine <=> dUDP + CMP (R02372). Catalysed by uridine kinase: Cycma_1509.
* 3'-UMP => Uridine. 3'-UMP + H2O <=> Uridine + Orthophosphate (R01877, EC 3.1.3.6). Catalysed by 5'/3'-nucleotidase: Cycma_3460.
* 3'-CMP => Cytidine. 3'-CMP + H2O <=> Cytidine + Orthophosphate (R02370, EC 3.1.3.6). Catalysed by 5'/3'-nucleotidase: Cycma_3460.

This pathway is Pyrimidine metabolism - Cyclobacterium marinum.
KEGG pathway cmr00240
Class: Metabolism > Nucleotide metabolism

## Modules complete in this genome
* Pyrimidine ribonucleotide biosynthesis, UMP => UDP/UTP,CDP/CTP (M00052)
* Deoxyribonucleotide biosynthesis, ADP/GDP/CDP/UDP => dATP/dGTP/dCTP/dUTP (M00053)
